Organism: Oryza sativa Japonica Group
Source: MapMan bin assignment (MapMan store resource 541)

Patterning factor (1):
LOC4334634

Patterning factor (1):
- LOC4350628 (uncharacterized LOC4350628)

Primexine deposition factor (1):
- LOC4337923 (uncharacterized LOC4337923)

MapMan bin: Cell wall organisation > sporopollenin > exine wall formation
Identifier: 21.8.3
Parent bin: Cell wall organisation > sporopollenin
Child terms with annotated genes: Cell wall organisation > sporopollenin > exine wall formation > exine patterning factor (DEX1) (1); Cell wall organisation > sporopollenin > exine wall formation > exine patterning factor (NEF1) (1); Cell wall organisation > sporopollenin > exine wall formation > primexine deposition factor (NPU) (1)
